A KEGG organism pathway
Organism: Polypterus senegalus (gray bichir) (Eukaryotes > Animals > Fishes > other Actinopterygii)
Derived from the reference map by orthology, which does not show that the pathway is active here.

Interactions and regulation (reference wiring, genes placed by orthology)
  Key: -> activation, -| inhibition, => induced expression, =| repressed expression, --- binding, -+- dissociation, ..> indirect effect, -/- lost interaction, ... state change.
  the complex of 120541537 [IGF1R] + ins/120542969 [INS] -> irs1/irs2b
  the complex of 120541537 [IGF1R] + ins/120542969 [INS] -> nras group (nras, mrasa, rras2, rras, 120523258 [HRAS], 120534191 [KRAS], 120542190 [KRAS]) (indirect effect)
  irs1/irs2b -> pik3cd group (pik3cd, pik3cb, pik3ca, pik3r3b, pik3r1, pik3r2, 120525111 [PIK3CA_B_D])
  pik3cd group -> Phosphatidylinositol-3,4,5-trisphosphate (phosphorylation)
  Phosphatidylinositol-3,4,5-trisphosphate -> 120542912 [PDPK1]
  120542912 [PDPK1] -> akt3a/akt2 (phosphorylation)
  akt3a/akt2 -| the complex of tsc2 + 120536016 [TSC1] (phosphorylation)
  the complex of tsc2 + 120536016 [TSC1] -| rhebl1/rheb
  rhebl1/rheb -> the complex of rptor + deptor + mtor + akt1s1 + mlst8
  the complex of rptor + deptor + mtor + akt1s1 + mlst8 -> igbp1; 120531529 [RPS6KB]/120538075 [RPS6KB]
  the complex of rptor + deptor + mtor + akt1s1 + mlst8 -| ulk2/120540891 [ULK1]; atg13 (phosphorylation)
  120531529 [RPS6KB]/120538075 [RPS6KB] -| irs1/irs2b (indirect effect)
  igbp1 -> ppp2cb/ppp2cab
  ppp2cb/ppp2cab -| ulk2/120540891 [ULK1] (dephosphorylation)
  ulk2/120540891 [ULK1] -> atg2a/120519020 [ATG2]; atg13; becn1; ambra1a; smcr8a (phosphorylation)
  ulk2/120540891 [ULK1] -> atg14
  ulk2/120540891 [ULK1] --- atg101
  atg13 -> atg9a; atg14; 120531531 [VMP1]
  atg13 --- atg101
  120531531 [VMP1] -> becn1
  becn1 -> nrbf2b; pik3c3
  nrbf2b -> pik3c3
  pik3c3 -> 1-Phosphatidyl-D-myo-inositol (phosphorylation)
  atg14 -> nrbf2b
  atg14 --- becn1
  atg2a/120519020 [ATG2] --- wipi1 group (wipi1, wipi2, wdr45b, wdr45)
  wipi1 group -> atg16l1/120523929 [ATG16L2]
  ambra1a -> becn1 (phosphorylation)
  ambra1a -> traf6
  traf6 -> ulk2/120540891 [ULK1] (ubiquitination)
  nras group -> 120542912 [PDPK1] (indirect effect)
  nras group -> raf1b
  raf1b -> map2k1/map2k2a (phosphorylation)
  map2k1/map2k2a -> mapk3/mapk1 (phosphorylation)
  mapk3/mapk1 -> the complex of tsc2 + 120536016 [TSC1] (phosphorylation)
  deptor -| mtor
  tbk1 -> smcr8a (phosphorylation)
  the complex of c9orf72 + wdr41 + smcr8a -> rab8a/rab39bb
  rab8a/rab39bb --- GDP
  rab8a/rab39bb --- GTP
  rab8a/rab39bb -> sqstm1
  rab1ab -> c9orf72
  c9orf72 --- ulk2/120540891 [ULK1]; atg13
  hif1ab/hif1al -> ddit4; bnip3 (indirect effect)
  bnip3 -| rhebl1/rheb; the complex of bcl2b + 120538380 [BCL2L1]/120538381 [BCL2L1]
  the complex of bcl2b + 120538380 [BCL2L1]/120538381 [BCL2L1] -| becn1
  ddit4 -> the complex of tsc2 + 120536016 [TSC1]
  120540466 [PRKCD] -> mapk10/120542011 [JNK]
  mapk10/120542011 [JNK] -| the complex of bcl2b + 120538380 [BCL2L1]/120538381 [BCL2L1] (phosphorylation)
  the complex of rraga + rragd -> the complex of rptor + deptor + mtor + akt1s1 + mlst8
  mlst8 --- mtor
  stk11 -> prkaa1/prkaa2 (phosphorylation)
  prkaa1/prkaa2 -> the complex of tsc2 + 120536016 [TSC1] (phosphorylation)
  prkaa1/prkaa2 -| rptor (phosphorylation)
  rptor --- mtor
  120540935 [CAMKK2] -> prkaa1/prkaa2 (phosphorylation)
  map3k7 -> prkaa1/prkaa2 (phosphorylation)
  prkacba/120541109 [PKA] -| prkaa1/prkaa2; ulk2/120540891 [ULK1]; atg13; gabarapl2 group (gabarapl2, map1lc3c, map1lc3b, 120525015 [GABARAP], 120535708 [GABARAP], 120535710 [GABARAP], 120521952 [MAP1LC], 120533787 [MAP1LC]) (phosphorylation)
  prkacba/120541109 [PKA] -> akt1s1 (phosphorylation)
  akt1s1 -| mtor; rptor
  120540181 [ITPR1] -| becn1
  tp53inp2b -> 120531531 [VMP1]; gabarapl2 group
  stx17 -> atg14
  supt20h -> atg9a
  120515004 [SH3GLB1] -> uvrag; atg9a
  uvrag -| atg14 (indirect effect)
  uvrag -> rubcn; becn1
  rubcn -| pik3c3 (indirect effect)
  ern2/120518030 [ERN1] -> mapk10/120542011 [JNK] (indirect effect)
  eif2ak3 -> eif2s1b (phosphorylation)
  eif2ak4 -> eif2s1b (phosphorylation)
  dapk1/dapk3/si:dkey-240h12.4 -> becn1 (phosphorylation)
  120533795 [BAD] -| the complex of bcl2b + 120538380 [BCL2L1]/120538381 [BCL2L1]
  120523971 [HMGB1] -> becn1
  pik3r4 -> pik3c3
  mtmr4/mtmr3 -| 1-Phosphatidyl-1D-myo-inositol 3-phosphate (dephosphorylation)
  1-Phosphatidyl-1D-myo-inositol 3-phosphate -> wipi1 group; zfyve1/si:ch211-11n16.2
  mtmr14 -| 1-Phosphatidyl-1D-myo-inositol 3-phosphate (dephosphorylation)
  atg7 -> atg12; gabarapl2 group
  atg12 --- atg5
  atg16l1/120523929 [ATG16L2] --- the complex of atg5 + atg12
  rab33ba -> atg16l1/120523929 [ATG16L2]
  the complex of atg12 + atg5 + atg16l1/120523929 [ATG16L2] -> atg3
  the complex of atg12 + atg5 + atg16l1/120523929 [ATG16L2] -> gabarapl2 group (indirect effect)
  atg3 -> gabarapl2 group
  prkcq -> gabarapl2 group (indirect effect)
  atg4c/atg4da/atg4b -> gabarapl2 group
  Phosphatidylethanolamine --- gabarapl2 group
  gabarapl2 group --- sqstm1 group (sqstm1, nbr1a, optn, tax1bp1b, wdfy3)
  sqstm1 group --- uba52 group (uba52, rps27a, ubb, ubc, 120530774 [RP-L40e], 120537563 [UBB], 120526918 [UBB_C])
  stx17 --- snap29
  snap29 --- vamp8/si:ch73-234b20.5
  ykt6 --- snap29
  snap29 --- 120525311 [STX7]
  gabarapl2 group --- epg5; plekhm1; vps11 group (vps11, vps16, vps18, vps33a, vps39, vps41); birc6; gorasp1b/gorasp2
  epg5 --- zgc:100918/si:dkey-13a21.4/120536439 [RAB7B]
  gorasp1b/gorasp2 --- lamp1a/lamp2
  vps11 group --- zgc:100918/si:dkey-13a21.4/120536439 [RAB7B]
  plekhm1 --- zgc:100918/si:dkey-13a21.4/120536439 [RAB7B]

Genes
  pik3r3b (120514216): phosphoinositide-3-kinase, regulatory subunit 3b (gamma) isoform X1 [K02649]
  atg4c (120514595): cysteine protease ATG4C [K08342; EC 3.4.22.-]
  deptor (120514803): DEP domain-containing mTOR-interacting protein isoform X1 [K20402]
  tp53inp2b (120514848): tumor protein p53-inducible nuclear protein 2 [K21247]
  prkacba (120514851): protein kinase, cAMP-dependent, catalytic, beta a isoform X1 [K04345; EC 2.7.11.11]
  120515004: endophilin-B1 [K11248]
  tax1bp1b (120515367): tax1-binding protein 1 homolog B isoform X1 [K21347]
  stx17 (120515552): syntaxin-17 [K08491]
  pik3r4 (120515986): phosphoinositide 3-kinase regulatory subunit 4 [K08333; EC 2.7.11.1]
  ctsd (120516494): cathepsin D [K01379; EC 3.4.23.5]
  akt3a (120516788): RAC-gamma serine/threonine-protein kinase [K04456; EC 2.7.11.1]
  rab1ab (120516830): RAB1A, member RAS oncogene family b [K07874]
  map1lc3c (120516864): microtubule-associated proteins 1A/1B light chain 3C [K10435]
  rras2 (120516890): ras-related protein R-Ras2 isoform X1 [K07830]
  rps27a (120516981): ubiquitin-40S ribosomal protein S27a [K02977]
  birc6 (120517004): baculoviral IAP repeat-containing protein 6 isoform X1 [K10586; EC 2.3.2.23]
  plekhm1 (120517113): pleckstrin homology domain-containing family M member 1 isoform X1 [K23282]
  wdr45b (120517128): WD repeat domain phosphoinositide-interacting protein 3 [K22991]
  wipi1 (120517505): WD repeat domain phosphoinositide-interacting protein 1 isoform X1 [K17908]
  becn1 (120517627): beclin-1 [K08334]
  120517641: procathepsin L-like [K01365; EC 3.4.22.15]
  ins (120517688): insulin [K04526]
  120517746: procathepsin L-like [K01365; EC 3.4.22.15]
  120517858: procathepsin L-like [K01365; EC 3.4.22.15]
  120518030: serine/threonine-protein kinase/endoribonuclease IRE1 [K08852; EC 2.7.11.1, 3.1.26.-]
  nbr1a (120518086): NBR1 autophagy cargo receptor a isoform X1 [K17987]
  rptor (120518173): regulatory-associated protein of mTOR isoform X1 [K07204]
  vps39 (120518311): vam6/Vps39-like protein [K20183]
  vps18 (120518323): vacuolar protein sorting-associated protein 18 homolog [K20181]
  zfyve1 (120518473): zinc finger FYVE domain-containing protein 1 [K17603]
  atg14 (120518545): beclin 1-associated autophagy-related key regulator [K17889]
  atg12 (120518567): ubiquitin-like protein ATG12 [K08336]
  eif2s1b (120518706): eukaryotic translation initiation factor 2 subunit 1b [K03237]
  120519020: autophagy-related protein 2 [K17906]
  hif1ab (120519140): hypoxia inducible factor 1 subunit alpha b [K08268]
  eif2ak4 (120519142): eIF-2-alpha kinase GCN2 [K16196; EC 2.7.11.1]
  atg4da (120521458): cysteine protease ATG4D [K08342; EC 3.4.22.-]
  120521952: microtubule-associated protein 1 light chain [K10435]
  traf6 (120523208): TNF receptor-associated factor 6 [K03175; EC 2.3.2.27]
  120523258: GTPase HRas [K02833]
  atg101 (120523343): autophagy-related protein 101 [K19730]
  uvrag (120523347): UV radiation resistance-associated gene protein isoform X1 [K21249]
  lamp1a (120523378): lysosome-associated membrane glycoprotein 1a [K06528]
  atg3 (120523652): ubiquitin-like-conjugating enzyme ATG3 [K08343]
  120523929: autophagy-related protein 16-2 [K20868]
  120523971: high mobility group protein B1 [K10802]
  supt20h (120524010): transcription factor SPT20 homolog isoform X1 [K21245]
  irs2b (120524638): insulin receptor substrate 2 [K07187]
  120525015: GABA(A) receptor-associated protein [K08341]
  120525111: phosphatidylinositol-4,5-bisphosphate 3-kinase catalytic subunit alpha/beta/delta [K00922; EC 2.7.1.153]
  rhebl1 (120525161): ras homolog, mTORC1 binding like 1 isoform X1 [K07208]
  120525311: syntaxin 7 [K08488]
  atg5 (120525498): autophagy protein 5 isoform X1 [K08339]
  map3k7 (120525571): mitogen-activated protein kinase kinase kinase 7 isoform X1 [K04427; EC 2.7.11.25]
  rragd (120525579): ras-related GTP-binding protein D isoform X1 [K16186]
  120525837: cathepsin B-like isoform X1 [K01363; EC 3.4.22.1]
  nras (120526283): GTPase NRas [K07828]
  120526918: ubiquitin B/C [K08770]
  prkaa1 (120527340): 5'-AMP-activated protein kinase catalytic subunit alpha-1 isoform X1 [K07198; EC 2.7.11.31]
  mapk10 (120527417): mitogen-activated protein kinase 10 isoform X1 [K04440; EC 2.7.11.24]
  rab33ba (120527815): RAB33B, member RAS oncogene family a [K07920]
  eif2ak3 (120528022): eukaryotic translation initiation factor 2-alpha kinase 3 isoform X1 [K08860; EC 2.7.11.1]
  pik3c3 (120528026): phosphatidylinositol 3-kinase catalytic subunit type 3 isoform X1 [K00914; EC 2.7.1.137]
  bcl2b (120529419): apoptosis regulator Bcl-2 isoform X1 [K02161]
  vps41 (120529534): vacuolar protein sorting-associated protein 41 homolog [K20184]
  gorasp1b (120529653): Golgi reassembly-stacking protein 1b [K26797]
  rheb (120529861): GTP-binding protein Rheb [K07208]
  atg13 (120530293): autophagy-related protein 13 isoform X1 [K08331]
  120530331: procathepsin L-like [K01365; EC 3.4.22.15]
  120530332: procathepsin L-like [K01365; EC 3.4.22.15]
  120530333: procathepsin L-like [K01365; EC 3.4.22.15]
  ambra1a (120530385): activating molecule in BECN1-regulated autophagy protein 1a [K17985]
  mrasa (120530744): ras-related protein M-Ras [K07831]
  120530774: ubiquitin-large subunit ribosomal protein L40e [K02927]
  pik3cd (120530839): phosphatidylinositol 4,5-bisphosphate 3-kinase catalytic subunit delta isoform [K00922; EC 2.7.1.153]
  pik3cb (120530887): phosphatidylinositol 4,5-bisphosphate 3-kinase catalytic subunit beta isoform [K00922; EC 2.7.1.153]
  mtor (120530980): serine/threonine-protein kinase mTOR [K07203; EC 2.7.11.1]
  vps16 (120530990): vacuolar protein sorting-associated protein 16 homolog isoform X1 [K20180]
  atg9a (120531162): autophagy-related protein 9A isoform X1 [K17907]
  ubb (120531286): polyubiquitin-B [K08770]
  mtmr4 (120531416): myotubularin-related protein 4 isoform X1 [K18082; EC 3.1.3.48, 3.1.3.64, 3.1.3.95]
  120531529: ribosomal protein S6 kinase beta [K04688; EC 2.7.11.1]
  120531531: vacuole membrane protein 1 [K21248]
  ulk2 (120531569): serine/threonine-protein kinase ULK2 [K08269; EC 2.7.11.1]
  gorasp2 (120531833): Golgi reassembly-stacking protein 2 [K26797]
  c9orf72 (120532273): guanine nucleotide exchange C9orf72 homolog [K23609]
  epg5 (120532394): ectopic P granules protein 5 homolog [K23883]
  wdr41 (120532424): WD repeat-containing protein 41 [K23610]
  wdfy3 (120532487): WD repeat and FYVE domain-containing protein 3 isoform X1 [K22262]
  ctsla (120532528): cathepsin La [K01365; EC 3.4.22.15]
  dapk1 (120532530): death-associated protein kinase 1 [K08803; EC 2.7.11.1]
  pik3r1 (120532558): phosphatidylinositol 3-kinase regulatory subunit alpha isoform X1 [K02649]
  pik3ca (120532592): phosphatidylinositol 4,5-bisphosphate 3-kinase catalytic subunit alpha isoform [K00922; EC 2.7.1.153]
  ppp2cb (120532622): serine/threonine-protein phosphatase 2A catalytic subunit beta isoform [K04382; EC 3.1.3.16]
  si:ch73-234b20.5 (120532626): vesicle-associated membrane protein 8 [K08512]
  irs1 (120533058): insulin receptor substrate 1-B [K16172]
  atg2a (120533773): autophagy-related protein 2 homolog A isoform X1 [K17906]
  120533787: microtubule-associated protein 1 light chain [K10435]
  120533795: Bcl-2-antagonist of cell death [K02158]
  optn (120534046): optineurin isoform X1 [K19946]
  prkcq (120534075): protein kinase C theta type isoform X1 [K18052; EC 2.7.11.13]
  120534191: GTPase KRas [K07827]
  120534463: procathepsin L-like [K01365; EC 3.4.22.15]
  120534705: procathepsin L-like [K01365; EC 3.4.22.15]
  atg16l1 (120535096): autophagy-related protein 16-1 isoform X1 [K17890]
  gabarapl2 (120535523): gamma-aminobutyric acid receptor-associated protein-like 2 [K08341]
  map1lc3b (120535596): microtubule-associated proteins 1A/1B light chain 3B [K10435]
  120535708: GABA(A) receptor-associated protein [K08341]
  120535710: GABA(A) receptor-associated protein [K08341]
  vps11 (120535988): vacuolar protein sorting-associated protein 11 homolog [K20179]
  120536016: tuberous sclerosis 1 [K07206]
  rubcn (120536333): run domain Beclin-1-interacting and cysteine-rich domain-containing protein isoform X1 [K19330]
  120536439: Ras-related protein Rab-7B [K07898]
  mapk3 (120536571): mitogen-activated protein kinase 3 [K04371; EC 2.7.11.24]
  rraga (120537179): ras-related GTP-binding protein A [K16185]
  lamp2 (120537266): lysosome-associated membrane glycoprotein 2 isoform X1 [K06528]
  rab39bb (120537356): RAB39B, member RAS oncogene family b [K07925]
  igbp1 (120537395): immunoglobulin-binding protein 1 [K17606]
  uba52 (120537553): ubiquitin-60S ribosomal protein L40 [K02927]
  120537563: ubiquitin B [K04551]
  pik3r2 (120537570): phosphatidylinositol 3-kinase regulatory subunit beta [K02649]
  atg4b (120537577): cysteine protease ATG4B [K08342; EC 3.4.22.-]
  stk11 (120537605): serine/threonine-protein kinase STK11 [K07298; EC 2.7.11.1]
  map2k2a (120537759): dual specificity mitogen-activated protein kinase kinase 2a [K04369; EC 2.7.12.2]
  si:dkey-240h12.4 (120537785): death-associated protein kinase 2 [K08803; EC 2.7.11.1]
  rab8a (120537795): ras-related protein Rab-8A [K07901]
  dapk3 (120537900): death-associated protein kinase 3 [K08803; EC 2.7.11.1]
  120538075: ribosomal protein S6 kinase beta [K04688; EC 2.7.11.1]
  120538380: Bcl-2-like 1 (apoptosis regulator Bcl-X) [K04570]
  120538381: Bcl-2-like 1 (apoptosis regulator Bcl-X) [K04570]
  hif1al (120538694): hypoxia inducible factor 1 subunit alpha, like isoform X1 [K08268]
  akt2 (120538705): RAC-beta serine/threonine-protein kinase isoform X1 [K04456; EC 2.7.11.1]
  si:ch211-11n16.2 (120538711): zinc finger FYVE domain-containing protein 1 [K17603]
  vamp8 (120538854): vesicle-associated membrane protein 8 isoform X1 [K08512]
  ykt6 (120538965): synaptobrevin homolog YKT6 [K08516]
  tbk1 (120539645): serine/threonine-protein kinase TBK1 isoform X1 [K05410; EC 2.7.11.10]
  bnip3 (120539934): BCL2/adenovirus E1B 19 kDa protein-interacting protein 3 [K15464]
  120540181: inositol 1,4,5-triphosphate receptor type 1 [K04958]
  atg7 (120540270): ubiquitin-like modifier-activating enzyme ATG7 isoform X1 [K08337]
  raf1b (120540276): RAF proto-oncogene serine/threonine-protein kinase isoform X1 [K04366; EC 2.7.11.1]
  mtmr14 (120540386): myotubularin-related protein 14 isoform X1 [K18086; EC 3.1.3.64, 3.1.3.95]
  nrbf2b (120540418): nuclear receptor-binding factor 2b [K21246]
  120540466: novel protein kinase C delta type [K06068; EC 2.7.11.13]
  snap29 (120540619): synaptosomal-associated protein 29 [K08509]
  mapk1 (120540631): mitogen-activated protein kinase 1 [K04371; EC 2.7.11.24]
  ubc (120540659): polyubiquitin-C [K08770]
  vps33a (120540836): vacuolar protein sorting-associated protein 33A [K20182]
  120540891: serine/threonine-protein kinase ULK1 [K21357; EC 2.7.11.1]
  120540935: calcium/calmodulin-dependent protein kinase kinase 2 [K07359; EC 2.7.11.17]
  mtmr3 (120541026): myotubularin-related protein 3 isoform X1 [K18082; EC 3.1.3.48, 3.1.3.64, 3.1.3.95]
  120541109: protein kinase A [K04345; EC 2.7.11.11]
  ddit4 (120541221): DNA damage-inducible transcript 4 protein [K08270]
  120541537: insulin-like growth factor 1 receptor [K05087; EC 2.7.10.1]
  map2k1 (120541670): dual specificity mitogen-activated protein kinase kinase 1 [K04368; EC 2.7.12.2]
  wdr45 (120541866): WD repeat domain phosphoinositide-interacting protein 4 [K22991]
  sqstm1 (120541986): LOW QUALITY PROTEIN: sequestosome-1 [K14381]
  ppp2cab (120542003): serine/threonine-protein phosphatase 2A catalytic subunit alpha isoform [K04382; EC 3.1.3.16]
  120542011: mitogen-activated protein kinase 8/9/10 (c-Jun N-terminal kinase) [K04440; EC 2.7.11.24]
  rras (120542174): ras-related protein R-Ras [K07830]
  120542190: GTPase KRas [K07827]
  zgc:100918 (120542247): ras-related protein rab7 isoform X1 [K07897; EC 3.6.5.2]
  tsc2 (120542319): tuberin isoform X1 [K07207]
  akt1s1 (120542348): uncharacterized protein akt1s1 [K16184]
  smcr8a (120542465): guanine nucleotide exchange protein smcr8a [K23611]
  si:dkey-13a21.4 (120542792): ras-related protein Rab-7a [K07897; EC 3.6.5.2]
  120542912: 3-phosphoinositide dependent protein kinase-1 [K06276; EC 2.7.11.1]
  120542969: insulin [K04526]
  ern2 (120543040): serine/threonine-protein kinase/endoribonuclease IRE1 isoform X1 [K08852; EC 2.7.11.1, 3.1.26.-]
  wipi2 (120543386): WD repeat domain phosphoinositide-interacting protein 2 [K17908]
  mlst8 (120543397): target of rapamycin complex subunit lst8 isoform X1 [K08266]
  prkaa2 (120543504): 5'-AMP-activated protein kinase catalytic subunit alpha-2 [K07198; EC 2.7.11.31]

Compounds on the reference map, across all species
GDP; GTP; Phosphatidylethanolamine; 1-Phosphatidyl-D-myo-inositol; 1-Phosphatidyl-1D-myo-inositol 3-phosphate; Phosphatidylinositol-3,4,5-trisphosphate

Name of this pathway: Autophagy - animal - Polypterus senegalus (gray bichir)
KEGG pathway psex04140
Class: Cellular Processes > Transport and catabolism

Autophagy (or macroautophagy) is a cellular catabolic pathway involving in protein degradation, organelle turnover, and non-selective breakdown of cytoplasmic components, which is evolutionarily conserved among eukaryotes and exquisitely regulated. This progress initiates with production of the autophagosome, a double-membrane intracellular structure of reticular origin that engulfs cytoplasmic contents and ultimately fuses with lysosomes for cargo degradation. Autophagy is regulated in response to extra- or intracellular stress and signals such as starvation, growth factor deprivation and ER stress. Constitutive level of autophagy plays an important role in cellular homeostasis and maintains quality control of essential cellular components.

Related pathways
  MAPK signaling pathway; Protein processing in endoplasmic reticulum; Lysosome; mTOR signaling pathway; Insulin signaling pathway
